# Protein modification > phosphorylation > CAMK protein kinase superfamily

Organism: Brachypodium distachyon
Source: MapMan bin assignment (PLAZA 5.0)

Protein modification > phosphorylation > CAMK protein kinase superfamily > SNF1-related SnRK1 kinase complex (13):
- LOC100837253 (SNF1-related protein kinase regulatory subunit beta-1)
- LOC100828193 (SNF1-related protein kinase regulatory subunit gamma-1-like)
- LOC100830725 (SNF1-related protein kinase regulatory subunit beta-3)
- LOC100836644 (serine/threonine protein kinase OSK1)
- LOC100835781 (sucrose nonfermenting 4-like protein)
- LOC100846536 (SNF1-related protein kinase regulatory subunit beta-1)
- LOC100839912 (serine/threonine protein kinase OSK1)
- LOC100844830 (sucrose nonfermenting 4-like protein)
- LOC100831233 (SNF1-related protein kinase regulatory subunit gamma-1)
- LOC100832804 (serine/threonine protein kinase OSK4)
- LOC100821786 (SNF1-related protein kinase regulatory subunit beta-1)
- LOC100823360 (SNF1-related protein kinase regulatory subunit gamma-1)
- LOC100834265 (SNF1-related protein kinase regulatory subunit gamma-1)

Protein modification > phosphorylation > CAMK protein kinase superfamily > SNF1-related protein kinase (SnRK2) (10):
LOC106865379, LOC100830593, LOC100843625, LOC100831909, LOC100826573, LOC100831269, LOC100839347, LOC100827011, LOC100823438, LOC100828370

Protein modification > phosphorylation > CAMK protein kinase superfamily > SNF1-related protein kinase (SnRK3) (27):
Bradi1g58400 Bradi4g30392 LOC100821473 LOC100822784 LOC100823165 LOC100823469 LOC100823874 LOC100823960 LOC100828546 LOC100829174 LOC100830445 LOC100830633 LOC100830701 LOC100831178 LOC100832235 LOC100833415 LOC100836113 LOC100836554 LOC100838159 LOC100839449 LOC100839810 LOC100840059 LOC100843416 LOC100844867 LOC100845430
LOC100845888 LOC100846102

Protein modification > phosphorylation > CAMK protein kinase superfamily > protein kinase (CDPK) (29):
Bradi1g06300, LOC100821482, LOC100822134, LOC100823208, LOC100824051, LOC100825663, LOC100825822, LOC100826115, LOC100827610, LOC100828288, LOC100829466, LOC100829491, LOC100829934, LOC100829958, LOC100830491, LOC100831655, LOC100831748, LOC100832077, LOC100832481, LOC100832489, LOC100832654, LOC100835577, LOC100835784, LOC100835847, LOC100836186,
LOC100836450, LOC100837127, LOC100844141, LOC100845939

Protein modification > phosphorylation > CAMK protein kinase superfamily > protein kinase (CRK) (5):
LOC100844542 LOC100845265 LOC100827293 LOC100836316 LOC100839740

Protein modification > phosphorylation > CAMK protein kinase superfamily > protein kinase (PEPRK) (3):
LOC100836584, LOC100842161, LOC112269792

Protein modification > phosphorylation > CAMK protein kinase superfamily > PEP carboxylase kinase (PPCK) (3):
LOC100835740, LOC100838618, LOC100844737

Protein modification > phosphorylation > CAMK protein kinase superfamily > protein kinase (CCaMK) (1):
- Bradi2g21790

Protein modification > phosphorylation > CAMK protein kinase superfamily > protein kinase (GRIK) (1):
- LOC100826504 (serine/threonine-protein kinase GRIK1)

Identifier: 18.4.5
Parent bin: Protein modification > phosphorylation
Child terms with annotated genes: Protein modification > phosphorylation > CAMK protein kinase superfamily > SNF1-related SnRK1 kinase complex (13); Protein modification > phosphorylation > CAMK protein kinase superfamily > SNF1-related protein kinase (SnRK2) (10); Protein modification > phosphorylation > CAMK protein kinase superfamily > SNF1-related protein kinase (SnRK3) (27); Protein modification > phosphorylation > CAMK protein kinase superfamily > protein kinase (CDPK) (29); Protein modification > phosphorylation > CAMK protein kinase superfamily > protein kinase (CRK) (5); Protein modification > phosphorylation > CAMK protein kinase superfamily > protein kinase (PEPRK) (3); Protein modification > phosphorylation > CAMK protein kinase superfamily > PEP carboxylase kinase (PPCK) (3); Protein modification > phosphorylation > CAMK protein kinase superfamily > protein kinase (CCaMK) (1); Protein modification > phosphorylation > CAMK protein kinase superfamily > protein kinase (GRIK) (1)
